S-adenosyl-L-methionine biosynthesis in Gluconacetobacter azotocaptans

Class: Amino-acid biosynthesis. Proteins placed by automatic annotation (unreviewed entries).

Sub-pathway: S-adenosyl-L-methionine from L-methionine
Step 1 of 1: methionine adenosyltransferase (EC 2.5.1.6). Genes: metK (HLH34_04905, A0A7W4JR27)
  L-methionine + ATP + H2O = S-adenosyl-L-methionine + phosphate + diphosphate [RHEA:21080]
